Organism: Carpinus fangiana
Source: MapMan bin assignment (PLAZA 5.0)

Genes assigned to this bin (4):
Cfa023887 Cfa017176 Cfa011725 Cfa011726

MapMan bin: Protein translocation > nucleus > nucleocytoplasmic transport > Ran-activation accessory protein (RanBP1)
Identifier: 23.5.1.5
Parent bin: Protein translocation > nucleus > nucleocytoplasmic transport
